Virion - Human immunodeficiency virus - Arvicanthis niloticus (African grass rat)
KEGG pathway anu03260
Organism: Arvicanthis niloticus (African grass rat) (Eukaryotes > Animals > Mammals > Rodents)
The steps and any description are KEGG's general ones. This genome's genes are matched to them by orthology.
Class: Genetic Information Processing > Information processing in viruses

Genes:
* 117693482: C-C chemokine receptor type 5 [K04180]
* Cxcr4 (117716225): C-X-C chemokine receptor type 4 [K04189]
* Cd4 (117715411): T-cell surface glycoprotein CD4 [K06454]
* 117697734: CD209 antigen-like protein A [K06563]
* 117697735: CD209 antigen-like protein C [K06563]
* 117697737: CD209 antigen-like protein C [K06563]
* 117697739: CD209 antigen-like protein C [K06563]
* 117697741: CD209 antigen-like protein A [K06563]
* 117697742: CD209 antigen-like protein C [K06563]
* 117697955: CD209 antigen-like protein B isoform X1 [K06563]
* 117698172: CD209 antigen-like protein E [K06563]
* 117698198: CD209 antigen-like protein A isoform X1 [K06563]
* 117698206: CD209 antigen-like protein C [K06563]
* 117698210: CD209 antigen-like protein D [K06563]
* 117698273: CD209 antigen-like protein E isoform X1 [K06563]
* 117698290: CD209 antigen-like protein E [K06563]
* 143437489: CD209 antigen-like protein C isoform X1 [K06563]
* 143437490: CD209 antigen-like protein C isoform X1 [K06563]
* 143437492: CD209 antigen-like protein C [K06563]
* 143437493: CD209 antigen-like protein C [K06563]
* 143438148: CD209 antigen-like protein C [K06563]
* 143438149: CD209 antigen-like protein C [K06563]
* 143438152: CD209 antigen-like protein C [K06563]
* 143438153: CD209 antigen-like protein C isoform X1 [K06563]
* 143438154: CD209 antigen-like protein B isoform X1 [K06563]
* 143438155: CD209 antigen-like protein D isoform X1 [K06563]
* 143438156: CD209 antigen-like protein E [K06563]
* 143438157: CD209 antigen-like protein A [K06563]
